MapMan bin: Cellular respiration > oxidative phosphorylation > NADH dehydrogenase complex > non-core modules > alpha subcomplex
Species: Marchantia polymorpha
Database: MapMan bin assignment (MapMan store resource 538)
Identifier: 2.4.1.4.1
Parent bin: Cellular respiration > oxidative phosphorylation > NADH dehydrogenase complex > non-core modules
Child terms with annotated genes: Cellular respiration > oxidative phosphorylation > NADH dehydrogenase complex > non-core modules > alpha subcomplex > component NDUFA1/MWFE (1); Cellular respiration > oxidative phosphorylation > NADH dehydrogenase complex > non-core modules > alpha subcomplex > component NDUFA12/B17.2 (1); Cellular respiration > oxidative phosphorylation > NADH dehydrogenase complex > non-core modules > alpha subcomplex > component NDUFA13/B16.6 (1); Cellular respiration > oxidative phosphorylation > NADH dehydrogenase complex > non-core modules > alpha subcomplex > component NDUFA2/B8 (1); Cellular respiration > oxidative phosphorylation > NADH dehydrogenase complex > non-core modules > alpha subcomplex > component NDUFA3/B9 (1); Cellular respiration > oxidative phosphorylation > NADH dehydrogenase complex > non-core modules > alpha subcomplex > component NDUFA5/B13 (1); Cellular respiration > oxidative phosphorylation > NADH dehydrogenase complex > non-core modules > alpha subcomplex > component NDUFA6/B14 (1); Cellular respiration > oxidative phosphorylation > NADH dehydrogenase complex > non-core modules > alpha subcomplex > component NDUFA7/B14.5a (1); Cellular respiration > oxidative phosphorylation > NADH dehydrogenase complex > non-core modules > alpha subcomplex > component NDUFA8/PGIV (1); Cellular respiration > oxidative phosphorylation > NADH dehydrogenase complex > non-core modules > alpha subcomplex > component NDUFA9/39kDa (1); Cellular respiration > oxidative phosphorylation > NADH dehydrogenase complex > non-core modules > alpha subcomplex > component NDUFA11/B14.7 (1)

Cellular respiration > oxidative phosphorylation > NADH dehydrogenase complex > non-core modules > alpha subcomplex > component NDUFA1/MWFE (1):
mapoly0148s0030

Cellular respiration > oxidative phosphorylation > NADH dehydrogenase complex > non-core modules > alpha subcomplex > component NDUFA12/B17.2 (1):
- mapoly0001s0046

Cellular respiration > oxidative phosphorylation > NADH dehydrogenase complex > non-core modules > alpha subcomplex > component NDUFA13/B16.6 (1):
mapoly0001s0090

Cellular respiration > oxidative phosphorylation > NADH dehydrogenase complex > non-core modules > alpha subcomplex > component NDUFA2/B8 (1):
mapoly0012s0093

Cellular respiration > oxidative phosphorylation > NADH dehydrogenase complex > non-core modules > alpha subcomplex > component NDUFA3/B9 (1):
- mapoly0142s0011

Cellular respiration > oxidative phosphorylation > NADH dehydrogenase complex > non-core modules > alpha subcomplex > component NDUFA5/B13 (1):
mapoly0111s0029

Cellular respiration > oxidative phosphorylation > NADH dehydrogenase complex > non-core modules > alpha subcomplex > component NDUFA6/B14 (1):
- mapoly0055s0110

Cellular respiration > oxidative phosphorylation > NADH dehydrogenase complex > non-core modules > alpha subcomplex > component NDUFA7/B14.5a (1):
- mapoly0019s0055

Cellular respiration > oxidative phosphorylation > NADH dehydrogenase complex > non-core modules > alpha subcomplex > component NDUFA8/PGIV (1):
mapoly0119s0025

Cellular respiration > oxidative phosphorylation > NADH dehydrogenase complex > non-core modules > alpha subcomplex > component NDUFA9/39kDa (1):
mapoly0051s0097

Cellular respiration > oxidative phosphorylation > NADH dehydrogenase complex > non-core modules > alpha subcomplex > component NDUFA11/B14.7 (1):
- mapoly0011s0060
